Prephenate biosynthesis in Aspergillus violaceofuscus CBS 115571

Class: Metabolic intermediate biosynthesis. Proteins placed by automatic annotation (unreviewed entries).

Sub-pathway: prephenate from chorismate
Step 1 of 1: chorismate mutase (EC 5.4.99.5). Genes: BO99DRAFT_485444 (A0A2V5GT94)
  chorismate = prephenate [RHEA:13897]
